Organism: Avicennia marina
Source: MapMan bin assignment (PLAZA 5.0)

Genes assigned to this bin (5):
MSTRG.11801, MSTRG.13948, MSTRG.15695, MSTRG.23374, MSTRG.24437

MapMan bin: Protein homeostasis > ubiquitin-proteasome system > ubiquitin-fold protein deconjugation > ubiquitin deconjugation > UBP deubiquitinase activities > deubiquitinase (UBP15-21)
Identifier: 19.2.3.1.1.6
Parent bin: Protein homeostasis > ubiquitin-proteasome system > ubiquitin-fold protein deconjugation > ubiquitin deconjugation > UBP deubiquitinase activities
